Organism: Salvia bowleyana
Source: MapMan bin assignment (PLAZA 5.0)

Genes assigned to this bin (1):
- SalBow6G0876

MapMan bin: Phytohormone action > strigolactone > perception and signal transduction > signal transducer (DLK2)
Identifier: 11.9.2.5
Parent bin: Phytohormone action > strigolactone > perception and signal transduction
